L-threonine biosynthesis in Chryseobacterium fistulae

Class: Amino-acid biosynthesis. Proteins placed by automatic annotation (unreviewed entries).

Sub-pathway: L-threonine from L-aspartate
Step 1 of 5: aspartate kinase (EC 2.7.2.4). Genes: lysC (CHRY9393_02333, A0A6N4XV63)
  L-aspartate + ATP = 4-phospho-L-aspartate + ADP [RHEA:23776]
Step 1 of 5: aspartate kinase (EC 2.7.2.4); homoserine dehydrogenase (EC 1.1.1.3). Genes: thrA_2 (CHRY9393_03027, A0A6N4XSC5)
  L-aspartate + ATP = 4-phospho-L-aspartate + ADP [RHEA:23776]
  L-homoserine + NAD(+) = L-aspartate 4-semialdehyde + NADH + H(+) [RHEA:15757]
  L-homoserine + NADP(+) = L-aspartate 4-semialdehyde + NADPH + H(+) [RHEA:15761]
Step 2 of 5: aspartate-semialdehyde dehydrogenase (EC 1.2.1.11). Genes: asd (CHRY9393_01096, A0A6N4XRM8)
  L-aspartate 4-semialdehyde + phosphate + NADP(+) = 4-phospho-L-aspartate + NADPH + H(+) [RHEA:24284]
Step 3 of 5: homoserine dehydrogenase (EC 1.1.1.3). Genes: thrA_1 (CHRY9393_00905, A0A6N4XSM4)
  L-homoserine + NAD(+) = L-aspartate 4-semialdehyde + NADH + H(+) [RHEA:15757]
  L-homoserine + NADP(+) = L-aspartate 4-semialdehyde + NADPH + H(+) [RHEA:15761]
Step 4 of 5: homoserine kinase (EC 2.7.1.39). Genes: thrB (CHRY9393_03028, A0A6N4XY62)
  L-homoserine + ATP = O-phospho-L-homoserine + ADP + H(+) [RHEA:13985]
